Organism: Paenibacillus oryzisoli. Proteins placed by automatic annotation (unreviewed entries).

Sub-pathway: L-ornithine and urea from L-arginine
Step 1 of 1: arginase (EC 3.5.3.1). Genes: A8708_29970 (A0A198AJ71)
  L-arginine + H2O = urea + L-ornithine [RHEA:20569]

Pathway: urea cycle (nitrogen metabolism) in Paenibacillus oryzisoli.
